7,8-dihydroneopterin triphosphate biosynthesis in Arthrobacter bussei

Class: Cofactor biosynthesis. Proteins placed by automatic annotation (unreviewed entries).

Sub-pathway: 7,8-dihydroneopterin triphosphate from GTP
Step 1 of 1: GTP cyclohydrolase I (EC 3.5.4.16). Genes: folE (FNH21_15660, A0A7X1TQ04)
  GTP + H2O = 7,8-dihydroneopterin 3'-triphosphate + formate + H(+) [RHEA:17473]
